Cholesterol metabolism in Crocodylus porosus

Class: Steroid metabolism. Proteins placed by automatic annotation (unreviewed entries).

Member: glucosylceramidase (EC 3.2.1.45); galactosylceramidase (EC 3.2.1.46). Genes: GBA1 (A0A7M4E510)
  a beta-D-glucosyl-(1<->1')-N-acylsphing-4-enine + H2O = an N-acylsphing-4-enine + D-glucose [RHEA:13269]
  1-(beta-D-galactosyl)-N-dodecanoylsphing-4-enine + cholesterol = cholesteryl 3-beta-D-galactoside + N-dodecanoylsphing-4-enine [RHEA:70255]
  a beta-D-galactosyl-(1<->1')-N-acylsphing-4-enine + H2O = D-galactose + an N-acylsphing-4-enine [RHEA:14297]
  a beta-D-glucosyl-(1<->1')-N-acylsphing-4-enine + cholesterol = cholesteryl 3-beta-D-glucoside + an N-acylsphing-4-enine [RHEA:58264]
  beta-D-glucosyl-N-(9Z-octadecenoyl)-sphing-4E-enine + cholesterol = N-(9Z-octadecenoyl)-sphing-4-enine + cholesteryl 3-beta-D-glucoside [RHEA:58324]
  cholesteryl 3-beta-D-glucoside + H2O = cholesterol + D-glucose [RHEA:11956]
  a beta-D-galactosyl-(1<->1')-N-acylsphing-4-enine + cholesterol = cholesteryl 3-beta-D-galactoside + an N-acylsphing-4-enine [RHEA:70235]
  beta-D-glucosyl-(1<->1)-N-octadecanoylsphing-4-enine + cholesterol = cholesteryl 3-beta-D-glucoside + N-octadecanoylsphing-4-enine [RHEA:70311]
  beta-D-xylosyl-(1<->1')-N-(9Z-octadecenoyl)-sphing-4-enine + cholesterol = cholesteryl 3-beta-D-xyloside + N-(9Z-octadecenoyl)-sphing-4-enine [RHEA:70251]
  a beta-D-xylosyl-(1<->1')-N-acylsphing-4-enine + cholesterol = cholesteryl 3-beta-D-xyloside + an N-acylsphing-4-enine [RHEA:70239]
  beta-D-glucosyl-N-dodecanoylsphing-4-enine + cholesterol = N-dodecanoylsphing-4-enine + cholesteryl 3-beta-D-glucoside [RHEA:70307]
  beta-D-glucosyl-N-octanoylsphing-4E-enine + cholesterol = N-octanoylsphing-4-enine + cholesteryl 3-beta-D-glucoside [RHEA:70303]
  beta-D-glucosyl-(1<->1')-N-(15Z-tetracosenoyl)-sphing-4-enine + cholesterol = N-(15Z-tetracosenoyl)-sphing-4-enine + cholesteryl 3-beta-D-glucoside [RHEA:70315]
Member: adrenodoxin-NADP(+) reductase (EC 1.18.1.6). Genes: FDXR (A0A7M4E4F3)
  2 reduced [adrenodoxin] + NADP(+) + H(+) = 2 oxidized [adrenodoxin] + NADPH [RHEA:42312]
Member: galactosylceramidase (EC 3.2.1.46); glucosylceramidase (EC 3.2.1.45). Genes: GBA1 (A0A7M4E4W8)
  a beta-D-glucosyl-(1<->1')-N-acylsphing-4-enine + cholesterol = cholesteryl 3-beta-D-glucoside + an N-acylsphing-4-enine [RHEA:58264]
  a beta-D-galactosyl-(1<->1')-N-acylsphing-4-enine + H2O = D-galactose + an N-acylsphing-4-enine [RHEA:14297]
  cholesteryl 3-beta-D-glucoside + H2O = cholesterol + D-glucose [RHEA:11956]
  beta-D-glucosyl-N-(9Z-octadecenoyl)-sphing-4E-enine + cholesterol = N-(9Z-octadecenoyl)-sphing-4-enine + cholesteryl 3-beta-D-glucoside [RHEA:58324]
  1-(beta-D-galactosyl)-N-dodecanoylsphing-4-enine + cholesterol = cholesteryl 3-beta-D-galactoside + N-dodecanoylsphing-4-enine [RHEA:70255]
  a beta-D-glucosyl-(1<->1')-N-acylsphing-4-enine + H2O = an N-acylsphing-4-enine + D-glucose [RHEA:13269]
  a beta-D-galactosyl-(1<->1')-N-acylsphing-4-enine + cholesterol = cholesteryl 3-beta-D-galactoside + an N-acylsphing-4-enine [RHEA:70235]
  a beta-D-xylosyl-(1<->1')-N-acylsphing-4-enine + cholesterol = cholesteryl 3-beta-D-xyloside + an N-acylsphing-4-enine [RHEA:70239]
  beta-D-glucosyl-N-octanoylsphing-4E-enine + cholesterol = N-octanoylsphing-4-enine + cholesteryl 3-beta-D-glucoside [RHEA:70303]
  beta-D-glucosyl-(1<->1')-N-(15Z-tetracosenoyl)-sphing-4-enine + cholesterol = N-(15Z-tetracosenoyl)-sphing-4-enine + cholesteryl 3-beta-D-glucoside [RHEA:70315]
  beta-D-glucosyl-(1<->1)-N-octadecanoylsphing-4-enine + cholesterol = cholesteryl 3-beta-D-glucoside + N-octadecanoylsphing-4-enine [RHEA:70311]
  beta-D-glucosyl-N-dodecanoylsphing-4-enine + cholesterol = N-dodecanoylsphing-4-enine + cholesteryl 3-beta-D-glucoside [RHEA:70307]
  beta-D-xylosyl-(1<->1')-N-(9Z-octadecenoyl)-sphing-4-enine + cholesterol = cholesteryl 3-beta-D-xyloside + N-(9Z-octadecenoyl)-sphing-4-enine [RHEA:70251]
Member: galactosylceramidase (EC 3.2.1.46); glucosylceramidase (EC 3.2.1.45). Genes: GBA1 (A0A7M4E4Y7)
  a beta-D-galactosyl-(1<->1')-N-acylsphing-4-enine + cholesterol = cholesteryl 3-beta-D-galactoside + an N-acylsphing-4-enine [RHEA:70235]
  a beta-D-galactosyl-(1<->1')-N-acylsphing-4-enine + H2O = D-galactose + an N-acylsphing-4-enine [RHEA:14297]
  1-(beta-D-galactosyl)-N-dodecanoylsphing-4-enine + cholesterol = cholesteryl 3-beta-D-galactoside + N-dodecanoylsphing-4-enine [RHEA:70255]
  beta-D-glucosyl-N-(9Z-octadecenoyl)-sphing-4E-enine + cholesterol = N-(9Z-octadecenoyl)-sphing-4-enine + cholesteryl 3-beta-D-glucoside [RHEA:58324]
  a beta-D-glucosyl-(1<->1')-N-acylsphing-4-enine + cholesterol = cholesteryl 3-beta-D-glucoside + an N-acylsphing-4-enine [RHEA:58264]
  a beta-D-glucosyl-(1<->1')-N-acylsphing-4-enine + H2O = an N-acylsphing-4-enine + D-glucose [RHEA:13269]
  cholesteryl 3-beta-D-glucoside + H2O = cholesterol + D-glucose [RHEA:11956]
  a beta-D-xylosyl-(1<->1')-N-acylsphing-4-enine + cholesterol = cholesteryl 3-beta-D-xyloside + an N-acylsphing-4-enine [RHEA:70239]
  beta-D-xylosyl-(1<->1')-N-(9Z-octadecenoyl)-sphing-4-enine + cholesterol = cholesteryl 3-beta-D-xyloside + N-(9Z-octadecenoyl)-sphing-4-enine [RHEA:70251]
  beta-D-glucosyl-(1<->1)-N-octadecanoylsphing-4-enine + cholesterol = cholesteryl 3-beta-D-glucoside + N-octadecanoylsphing-4-enine [RHEA:70311]
  beta-D-glucosyl-N-dodecanoylsphing-4-enine + cholesterol = N-dodecanoylsphing-4-enine + cholesteryl 3-beta-D-glucoside [RHEA:70307]
  beta-D-glucosyl-N-octanoylsphing-4E-enine + cholesterol = N-octanoylsphing-4-enine + cholesteryl 3-beta-D-glucoside [RHEA:70303]
  beta-D-glucosyl-(1<->1')-N-(15Z-tetracosenoyl)-sphing-4-enine + cholesterol = N-(15Z-tetracosenoyl)-sphing-4-enine + cholesteryl 3-beta-D-glucoside [RHEA:70315]
Member: galactosylceramidase (EC 3.2.1.46); glucosylceramidase (EC 3.2.1.45). Genes: GBA1 (A0A7M4E505)
  1-(beta-D-galactosyl)-N-dodecanoylsphing-4-enine + cholesterol = cholesteryl 3-beta-D-galactoside + N-dodecanoylsphing-4-enine [RHEA:70255]
  a beta-D-galactosyl-(1<->1')-N-acylsphing-4-enine + cholesterol = cholesteryl 3-beta-D-galactoside + an N-acylsphing-4-enine [RHEA:70235]
  beta-D-glucosyl-N-(9Z-octadecenoyl)-sphing-4E-enine + cholesterol = N-(9Z-octadecenoyl)-sphing-4-enine + cholesteryl 3-beta-D-glucoside [RHEA:58324]
  a beta-D-galactosyl-(1<->1')-N-acylsphing-4-enine + H2O = D-galactose + an N-acylsphing-4-enine [RHEA:14297]
  a beta-D-glucosyl-(1<->1')-N-acylsphing-4-enine + H2O = an N-acylsphing-4-enine + D-glucose [RHEA:13269]
  cholesteryl 3-beta-D-glucoside + H2O = cholesterol + D-glucose [RHEA:11956]
  a beta-D-glucosyl-(1<->1')-N-acylsphing-4-enine + cholesterol = cholesteryl 3-beta-D-glucoside + an N-acylsphing-4-enine [RHEA:58264]
  beta-D-xylosyl-(1<->1')-N-(9Z-octadecenoyl)-sphing-4-enine + cholesterol = cholesteryl 3-beta-D-xyloside + N-(9Z-octadecenoyl)-sphing-4-enine [RHEA:70251]
  beta-D-glucosyl-(1<->1)-N-octadecanoylsphing-4-enine + cholesterol = cholesteryl 3-beta-D-glucoside + N-octadecanoylsphing-4-enine [RHEA:70311]
  beta-D-glucosyl-N-octanoylsphing-4E-enine + cholesterol = N-octanoylsphing-4-enine + cholesteryl 3-beta-D-glucoside [RHEA:70303]
  beta-D-glucosyl-(1<->1')-N-(15Z-tetracosenoyl)-sphing-4-enine + cholesterol = N-(15Z-tetracosenoyl)-sphing-4-enine + cholesteryl 3-beta-D-glucoside [RHEA:70315]
  beta-D-glucosyl-N-dodecanoylsphing-4-enine + cholesterol = N-dodecanoylsphing-4-enine + cholesteryl 3-beta-D-glucoside [RHEA:70307]
  a beta-D-xylosyl-(1<->1')-N-acylsphing-4-enine + cholesterol = cholesteryl 3-beta-D-xyloside + an N-acylsphing-4-enine [RHEA:70239]
Other members. Genes: STAR (A0A7M4DZU3), LOC109312492 (A0A7M4ES77)
